L-phenylalanine degradation in Aspergillus nomiae NRRL 13137

Class: Amino-acid degradation. Proteins placed by automatic annotation (unreviewed entries).

Sub-pathway: acetoacetate and fumarate from L-phenylalanine
Step 6 of 6: fumarylacetoacetase (EC 3.7.1.2). Genes: ANOM_008069 (A0A0L1IUC4), ANOM_001520 (A0A0L1JFH9)
  4-fumarylacetoacetate + H2O = acetoacetate + fumarate + H(+) [RHEA:10244]

Not placed at a step:
Other members. Genes: ANOM_009146 (A0A0L1IQG6), ANOM_008070 (A0A0L1IUK6), ANOM_008072 (A0A0L1IV89)
